# Virion - Herpesvirus - Callithrix jacchus (white-tufted-ear marmoset)
KEGG pathway cjc03266
Organism: Callithrix jacchus (white-tufted-ear marmoset) (Eukaryotes > Animals > Mammals > Primates)
Derived from the reference map by orthology, which does not show that the pathway is active here.
Class: Genetic Information Processing > Information processing in viruses

[Genes]
  IDE (100385143): insulin-degrading enzyme isoform X1 [K01408; EC 3.4.24.56]
  TNFRSF14 (100403077): tumor necrosis factor receptor superfamily member 14 [K05152]
  NECTIN1 (100399593): nectin-1 [K06081]
  ITGA5 (100386674): integrin alpha-5 [K06484]
  ITGB3 (100386042): integrin beta-3 isoform X1 [K06493]
  NECTIN2 (100396645): nectin-2 isoform X1 [K06531]
  IGF2R (100412577): insulin-like growth factor 2 receptor [K06564]
  100385039: paired immunoglobulin-like type 2 receptor [K15411]
